Organism: Coleophoma crateriformis. Proteins placed by automatic annotation (unreviewed entries).

Sub-pathway: malonyl-CoA from acetyl-CoA
Step 1 of 1: biotin carboxylase (EC 6.3.4.14); acetyl-CoA carboxylase (EC 6.4.1.2). Genes: BP5796_10289 (A0A3D8QUZ0)
  N(6)-biotinyl-L-lysyl-[protein] + hydrogencarbonate + ATP = N(6)-carboxybiotinyl-L-lysyl-[protein] + ADP + phosphate + H(+) [RHEA:13501]
  hydrogencarbonate + acetyl-CoA + ATP = malonyl-CoA + ADP + phosphate + H(+) [RHEA:11308]

Pathway: malonyl-CoA biosynthesis (lipid metabolism) in Coleophoma crateriformis.
